# Two-component system - Pseudomonas simiae PCL1751
KEGG pathway pfw02020
Organism: Pseudomonas simiae PCL1751 (Prokaryotes > Bacteria > other Gammaproteobacteria > Pseudomonas)
Genes are placed on KEGG's reference pathway by orthology. The organism may not use every step.
Class: Environmental Information Processing > Signal transduction

## Interactions and regulation (reference wiring, genes placed by orthology)
Orthophosphate is linked to phoR (relation type not given).
phoR activates phoB by phosphorylation.
Nitrate/Nitrite is linked to narX (relation type not given).
narX activates narL by phosphorylation.
narL induces expression of narG, narH and narI.
Magnesium cation is linked to phoQ (relation type not given).
phoQ activates phoP by phosphorylation.
Polymyxin B is linked to phoQ (relation type not given).
Potassium cation is linked to envZ (relation type not given).
envZ activates ompR by phosphorylation.
creC activates creB by phosphorylation.
D-Glucose is linked to PF1751_v1c33060 [rcsC]/PF1751_v1c33080 [rcsC] (relation type not given).
csrA induces expression of gacS.
gacS activates gacA/PF1751_v1c34080 [uvrY] by phosphorylation.
Copper is linked to copS group (copS, PF1751_v1c06590 [cusS], PF1751_v1c09160 [cusS], PF1751_v1c36790 [cusS]) (relation type not given).
L-Noradrenaline/L-Adrenaline activates PF1751_v1c26460 [qseC]/PF1751_v1c38760 [qseC].
Potassium cation activates kdpD.
kdpD activates kdpE by phosphorylation.
kdpE induces expression of kdpA, kdpB and kdpC.
PF1751_v1c13900 [tctE] activates tctD by phosphorylation.
tctD induces expression of PF1751_v1c13850 [tctA], PF1751_v1c13860 [tctB] and PF1751_v1c13870 [tctC].
Nitrogen is linked to glnL (relation type not given).
glnL activates glnG by phosphorylation.
glnG induces expression of glnA group (glnA, PF1751_v1c22200 [glnA], PF1751_v1c52640 [glnA], PF1751_v1c52650 [glnA]).
Succinate/(S)-Malate/L-Aspartate is linked to dctB/PF1751_v1c02540 [dctB] (relation type not given).
kinB activates algB by phosphorylation.
algB induces expression of algD.
rpoN induces expression of pilA.
L-Noradrenaline/L-Adrenaline is linked to PF1751_v1c26460 [qseC]/PF1751_v1c38760 [qseC] (relation type not given).
The complex of pilJ + chpA + pilI activates pilG and pilH by phosphorylation.
The complex of cheA + aer group (aer, mcp, PF1751_v1c28600 [mcp], PF1751_v1c40430 [mcp]) + cheW activates cheY, cheB and cheV/PF1751_v1c09240 [cheV]/PF1751_v1c38960 [cheV] by phosphorylation.
cheB inhibits aer group by demethylation.
cheR activates aer group by methylation.
Colistin (INN)/Polymyxin B (INN) is linked to PF1751_v1c29120 [parS] (relation type not given).
The complex of wspA + wspB/wspD + wspE activates wspR and wspF by phosphorylation.
wspF inhibits wspA by demethylation.
wspR is linked to 3',5'-Cyclic diGMP (relation type not given).
Fe-enterobactin is linked to PF1751_v1c31920 [pfeS] (relation type not given).
wspC activates wspA by methylation.
algR induces expression of algD.
fleQ induces expression of fleS.
fleS activates fleR by phosphorylation.
rpoN induces expression of fleS.
rpoN induces expression of PF1751_v1c10870 [aauS].
L-Glutamate is linked to PF1751_v1c10870 [aauS] (relation type not given).
PF1751_v1c39270 [hsbA] inhibits flgM.
flgM inhibits fliA.

## Genes
algD (PF1751_v1c09480): GDP-mannose 6-dehydrogenase AlgD [K00066; EC 1.1.1.132]
narG (PF1751_v1c30660): protein NarG [K00370; EC 1.7.5.1, 1.7.99.-]
narH (PF1751_v1c30650): protein NarH [K00371; EC 1.7.5.1, 1.7.99.-]
narI (PF1751_v1c30630): protein NarI [K00374; EC 1.7.5.1, 1.7.99.-]
ccoN (PF1751_v1c27160): cytochrome c oxidase, cbb3-type subunit I [K00404; EC 7.1.1.9]
ccoN (PF1751_v1c40650): cytochrome c oxidase, cbb3-type subunit I [K00404; EC 7.1.1.9]
ccoN (PF1751_v1c40690): cytochrome c oxidase, cbb3-type subunit I [K00404; EC 7.1.1.9]
petA (PF1751_v1c08110): ubiquinol-cytochrome c reductase, iron-sulfur subunit [K00411; EC 7.1.1.8]
petB (PF1751_v1c08120): ubiquinol-cytochrome c reductase cytochrome b subunit [K00412]
PF1751_v1c08130: ubiquinol-cytochrome c reductase, cytochrome c1 [K00413]
cydA (PF1751_v1c47660): cytochrome d ubiquinol oxidase, subunit I [K00425; EC 7.1.1.7]
cydB (PF1751_v1c47650): cytochrome d ubiquinol oxidase, subunit II [K00426; EC 7.1.1.7]
cheR (PF1751_v1c27100): chemotaxis protein methyltransferase CheR [K00575; EC 2.1.1.80]
cheR (PF1751_v1c42390): chemotaxis protein methyltransferase CheR [K00575; EC 2.1.1.80]
PF1751_v1c06160: acetyl-CoA acetyltransferase [K00626; EC 2.3.1.9]
PF1751_v1c19750: acetyl-CoA acetyltransferase [K00626; EC 2.3.1.9]
PF1751_v1c27010: acetyl-CoA C-acetyltransferase [K00626; EC 2.3.1.9]
PF1751_v1c29560: acetyl-CoA acetyltransferase [K00626; EC 2.3.1.9]
PF1751_v1c41690: acetyl-CoA acetyltransferase [K00626; EC 2.3.1.9]
glnD (PF1751_v1c12150): PII uridylyl-transferase [K00990; EC 2.7.7.59]
PF1751_v1c07760: PhoD family protein [K01113; EC 3.1.3.1]
phoD (PF1751_v1c18140): alkaline phosphatase D [K01113; EC 3.1.3.1]
glsA (PF1751_v1c30220): glutaminase A [K01425; EC 3.5.1.2]
ampC (PF1751_v1c28990): beta-lactamase family protein [K01467; EC 3.5.2.6]
kdpA (PF1751_v1c16450): potassium-transporting ATPase potassium-binding subunit [K01546]
kdpB (PF1751_v1c16460): potassium-transporting ATPase subunit B [K01547; EC 7.2.2.6]
kdpC (PF1751_v1c16470): potassium-transporting ATPase KdpC subunit [K01548]
glnA (PF1751_v1c03210): glutamine synthetase [K01915; EC 6.3.1.2]
glnA (PF1751_v1c14980): glutamine synthetase [K01915; EC 6.3.1.2]
glnA (PF1751_v1c19880): glutamine synthetase [K01915; EC 6.3.1.2]
PF1751_v1c22200: glutamine synthetase [K01915; EC 6.3.1.2]
PF1751_v1c52640: glutamine synthetase [K01915; EC 6.3.1.2]
PF1751_v1c52650: glutamine synthetase [K01915; EC 6.3.1.2]
pstS (PF1751_v1c27840): phosphate ABC transporter, phosphate-binding protein PstS [K02040]
PF1751_v1c33170: OmpA family protein [K02040]
pstS (PF1751_v1c54580): phosphate ABC transporter, phosphate-binding protein PstS [K02040]
PF1751_v1c06530: fatty acid transport-related membrane protein [K02106]
ctaA (PF1751_v1c00660): cytochrome oxidase assembly protein [K02259; EC 1.17.99.9]
rcpC (PF1751_v1c06080): Flp pilus assembly protein RcpC [K02279]
rcpA (PF1751_v1c06070): Flp pilus assembly protein RcpA [K02280]
tadZ (PF1751_v1c06060): Flp pilus assembly protein TadZ [K02282]
tadA (PF1751_v1c06050): Flp pilus assembly ATPase TadA [K02283; EC 7.4.2.8]
dnaA (PF1751_v1c00010): chromosomal replication initiator protein [K02313]
flgM (PF1751_v1c42420): negative regulator of flagellin synthesis FlgM [K02398]
fliA (PF1751_v1c39110): motility sigma factor FliA [K02405]
fliC (PF1751_v1c39410): flagellin [K02406]
motA (PF1751_v1c04770): chemotaxis protein MotA [K02556]
motA (PF1751_v1c39060): chemotaxis protein MotA [K02556]
pilA (PF1751_v1c07620): type IV pilus protein PilA [K02650]
flp (PF1751_v1c06090): Flp pilus assembly protein [K02651]
pilG (PF1751_v1c51710): type IV pilus response regulator PilG [K02657]
pilH (PF1751_v1c51700): type IV pilus response regulator PilH [K02658]
pilI (PF1751_v1c51690): type IV pilus biogenesis protein PilI [K02659]
pilJ (PF1751_v1c51680): type IV pilus biogenesis protein PilJ [K02660]
rpoN (PF1751_v1c08490): RNA polymerase sigma-54 factor [K03092]
mcp (PF1751_v1c01180): methyl-accepting chemotaxis protein [K03406]
mcp (PF1751_v1c03550): methyl-accepting chemotaxis protein [K03406]
mcp (PF1751_v1c03560): methyl-accepting chemotaxis protein [K03406]
mcp (PF1751_v1c04220): methyl-accepting chemotaxis protein [K03406]
mcp (PF1751_v1c05820): methyl-accepting chemotaxis protein [K03406]
mcp (PF1751_v1c06630): methyl-accepting chemotaxis protein [K03406]
mcp (PF1751_v1c07690): methyl-accepting chemotaxis protein [K03406]
mcp (PF1751_v1c08810): methyl-accepting chemotaxis protein [K03406]
mcp (PF1751_v1c13760): methyl-accepting chemotaxis protein [K03406]
mcp (PF1751_v1c17810): methyl-accepting chemotaxis protein [K03406]
mcp (PF1751_v1c18020): methyl-accepting chemotaxis protein [K03406]
mcp (PF1751_v1c19440): methyl-accepting chemotaxis protein [K03406]
mcp (PF1751_v1c19470): methyl-accepting chemotaxis protein [K03406]
mcp (PF1751_v1c20550): methyl-accepting chemotaxis protein [K03406]
mcp (PF1751_v1c21930): methyl-accepting chemotaxis protein [K03406]
mcp (PF1751_v1c22450): methyl-accepting chemotaxis protein [K03406]
mcp (PF1751_v1c23750): methyl-accepting chemotaxis protein [K03406]
mcp (PF1751_v1c24790): methyl-accepting chemotaxis protein [K03406]
mcp (PF1751_v1c26650): methyl-accepting chemotaxis protein [K03406]
mcp (PF1751_v1c26830): methyl-accepting chemotaxis protein [K03406]
mcp (PF1751_v1c28150): methyl-accepting chemotaxis protein [K03406]
mcp (PF1751_v1c28380): methyl-accepting chemotaxis protein [K03406]
PF1751_v1c28600: chemotaxis protein [K03406]
mcp (PF1751_v1c28700): methyl-accepting chemotaxis protein [K03406]
mcp (PF1751_v1c30570): methyl-accepting chemotaxis protein [K03406]
mcp (PF1751_v1c35820): methyl-accepting chemotaxis protein [K03406]
PF1751_v1c40430: chemotaxis sensory transducer [K03406]
mcp (PF1751_v1c42870): methyl-accepting chemotaxis protein [K03406]
mcp (PF1751_v1c43220): methyl-accepting chemotaxis protein [K03406]
mcp (PF1751_v1c44290): methyl-accepting chemotaxis protein [K03406]
mcp (PF1751_v1c44630): methyl-accepting chemotaxis protein [K03406]
mcp (PF1751_v1c46250): methyl-accepting chemotaxis protein [K03406]
mcp (PF1751_v1c53710): methyl-accepting chemotaxis protein [K03406]
cheA (PF1751_v1c39080): chemotaxis sensor histidine kinase CheA [K03407; EC 2.7.13.3]
cheW (PF1751_v1c39020): purine-binding chemotaxis protein CheW [K03408]
cheW (PF1751_v1c39030): purine-binding chemotaxis protein CheW [K03408]
cheB (PF1751_v1c27090): chemotaxis response regulator CheB [K03412; EC 3.1.1.61, 3.5.1.44]
cheB (PF1751_v1c39070): chemotaxis response regulator CheB [K03412; EC 3.1.1.61, 3.5.1.44]
cheY (PF1751_v1c39100): chemotaxis regulator CheY [K03413]
PF1751_v1c09240: chemotaxis protein [K03415]
PF1751_v1c38960: CheW-like domain protein [K03415]
cheV (PF1751_v1c42400): chemotaxis response regulator CheV [K03415]
csrA (PF1751_v1c36720): carbon storage regulator [K03563]
aer (PF1751_v1c28530): aerotaxis receptor Aer [K03776]
aer (PF1751_v1c40630): aerotaxis receptor Aer [K03776]
mucD (PF1751_v1c13990): serine protease MucD [K04771; EC 3.4.21.107]
ansB (PF1751_v1c36680): glutaminase-asparaginase [K05597; EC 3.5.1.38]
chpA (PF1751_v1c51670): sensor histidine kinase/response regulator ChpA [K06596]
chpC (PF1751_v1c51660): chemosensory protein ChpC [K06598]
PF1751_v1c38540: hydroxyisourate hydrolase [K07127; EC 3.5.2.17]
yedY (PF1751_v1c46670): methionine sulfoxide reductase catalytic subunit [K07147; EC 1.8.-.-]
fecR (PF1751_v1c09990): iron transporter protein [K07165]
PF1751_v1c19020: sigma factor regulatory protein, FecR/PupR family [K07165]
PF1751_v1c19210: sigma factor regulatory protein, FecR/PupR family [K07165]
PF1751_v1c44590: sigma factor regulatory protein, FecR/PupR family [K07165]
PF1751_v1c33380: type I pilus usher pathway chaperone CsuC [K07346]
PF1751_v1c33120: fimbrial protein [K07347]
PF1751_v1c33370: type I pili usher protein CsuD [K07347]
phoR (PF1751_v1c54500): phosphate regulon sensor kinase PhoR [K07636; EC 2.7.13.3]
phoQ (PF1751_v1c42270): sensor protein PhoQ [K07637; EC 2.7.13.3]
envZ (PF1751_v1c02290): osmolarity-sensing histidine-kinase [K07638; EC 2.7.13.3]
PF1751_v1c42310: sensor histidine kinase [K07639; EC 2.7.13.3]
creC (PF1751_v1c50680): sensor histidine kinase CreC [K07641; EC 2.7.13.3]
PF1751_v1c35690: sensor histidine kinase [K07642; EC 2.7.13.3]
PF1751_v1c06590: heavy metal sensor histidine kinase [K07644; EC 2.7.13.3]
PF1751_v1c09160: heavy metal sensor histidine kinase [K07644; EC 2.7.13.3]
copS (PF1751_v1c15600): copper sensor histidine kinase [K07644; EC 2.7.13.3]
PF1751_v1c36790: heavy metal sensor histidine kinase [K07644; EC 2.7.13.3]
PF1751_v1c26460: sensor histidine kinase [K07645; EC 2.7.13.3]
PF1751_v1c38760: sensor histidine kinase [K07645; EC 2.7.13.3]
kdpD (PF1751_v1c16480): two-component system sensor kinase [K07646; EC 2.7.13.3]
PF1751_v1c13900: sensor histidine kinase [K07649; EC 2.7.13.3]
phoB (PF1751_v1c54490): two-component system, OmpR family, phosphate regulon response regulator PhoB [K07657]
ompR (PF1751_v1c02280): two-component system, OmpR family, phosphate regulon response regulator OmpR [K07659]
phoP (PF1751_v1c42280): two-component system, OmpR family, response regulator PhoP [K07660]
creB (PF1751_v1c50690): two-component system, OmpR family, catabolic regulation response regulator CreB [K07663]
kdpE (PF1751_v1c16490): two-component system, OmpR family, KDP operon response regulator KdpE [K07667]
narX (PF1751_v1c30690): protein NarX [K07673; EC 2.7.13.3]
PF1751_v1c34090: sensor histidine kinase [K07675; EC 2.7.13.3]
PF1751_v1c33060: sensor histidine kinase/response regulator [K07677; EC 2.7.13.3]
PF1751_v1c33080: sensor histidine kinase/response regulator [K07677; EC 2.7.13.3]
gacS (PF1751_v1c31940): sensor protein GacS [K07678; EC 2.7.13.3]
PF1751_v1c17060: sensory box histidine kinase/response regulator [K07679; EC 2.7.13.3]
PF1751_v1c20040: sensory box histidine kinase/response regulator [K07679; EC 2.7.13.3]
narL (PF1751_v1c30700): two-component system, NarL family, nitrate/nitrite response regulator NarL [K07684]
gacA (PF1751_v1c20180): response regulator GacA [K07689]
PF1751_v1c34080: LuxR family transcriptional regulator [K07689]
glnL (PF1751_v1c03180): nitrogen regulation protein NR(II) [K07708; EC 2.7.13.3]
glnG (PF1751_v1c03170): two-component system, NtrC family, nitrogen regulation response regulator GlnG [K07712]
cbrB (PF1751_v1c46880): two-component system, NtrC family, response regulator HydG [K07713]
tctD (PF1751_v1c13890): two-component system, OmpR family, response regulator TctD [K07774]
mdtB (PF1751_v1c24140): multidrug RND efflux transporter, permease protein MdtB [K07788]
mdtC (PF1751_v1c24150): multidrug RND efflux transporter, permease protein MdtC [K07789]
PF1751_v1c13850: membrane protein [K07793]
PF1751_v1c13860: membrane protein [K07794]
PF1751_v1c13870: periplasmic tricarboxylate-binding receptor, TTT family [K07795]
mdtA (PF1751_v1c24130): multidrug RND efflux transporter, membrane fusion protein MdtA [K07799]
algR (PF1751_v1c53430): two-component system, LytTR family, response regulator AlgR [K08083]
PF1751_v1c45690: cytochrome c2 [K08738]
gltI (PF1751_v1c10910): glutamate/aspartate ABC transporter, periplasmic glutamate/aspartate-binding protein GltI [K10001]
gltK (PF1751_v1c10890): glutamate/aspartate ABC transporter permease GltK [K10002]
gltJ (PF1751_v1c10900): glutamate/aspartate ABC transporter permease GltJ [K10003]
gltL (PF1751_v1c10880): glutamate/aspartate ABC transporter, ATP-binding protein GltL [K10004; EC 7.4.2.1]
PF1751_v1c02540: sensor histidine kinase [K10125; EC 2.7.13.3]
dctB (PF1751_v1c44460): C4-dicarboxylate transport sensor protein DctB [K10125; EC 2.7.13.3]
vfr (PF1751_v1c49810): cyclic nucleotide-binding transcriptional regulator Vfr [K10914]
fleQ (PF1751_v1c39360): sigma 54 dependent transcriptional regulator FleQ [K10941]
fleS (PF1751_v1c39350): sensory box histidine kinase FleS [K10942; EC 2.7.13.3]
fleR (PF1751_v1c39340): sigma-54 dependent DNA-binding response regulator FleR [K10943]
PF1751_v1c18610: C4-dicarboxylate ABC transporter [K11103]
PF1751_v1c21900: sodium:dicarboxylate symporter [K11103]
PF1751_v1c29320: aerobic C4-dicarboxylate transport protein [K11103]
dctA (PF1751_v1c42250): aerobic C4-dicarboxylate transport protein [K11103]
bphP (PF1751_v1c45730): bacteriophytochrome histidine kinase [K11354; EC 2.7.13.3]
kinB (PF1751_v1c00880): alginate biosynthesis sensor protein KinB [K11383; EC 2.7.13.3]
algB (PF1751_v1c00890): two-component system, NtrC family, response regulator AlgB [K11384]
wspR (PF1751_v1c11740): chemotaxis response regulator WspR [K11444; EC 2.7.7.65]
PF1751_v1c29020: TRAP transporter solute receptor, DctP family [K11688]
PF1751_v1c33880: TRAP transporter solute receptor, DctP family [K11688]
PF1751_v1c29010: TRAP dicarboxylate transporter subunit DctQ [K11689]
PF1751_v1c33890: TRAP dicarboxylate transporter subunit DctQ [K11689]
PF1751_v1c29000: TRAP transporter subunit DctM [K11690]
PF1751_v1c33900: TRAP transporter subunit DctM [K11690]
PF1751_v1c04600: TolC family type I secretion outer membrane protein [K12340]
PF1751_v1c32720: outer membrane efflux protein [K12340]
tadB (PF1751_v1c06040): tight adherence protein B [K12510]
tadC (PF1751_v1c06030): tight adherence protein C [K12511]
wspC (PF1751_v1c11700): chemotaxis protein methyltransferase WspC [K13486]
wspA (PF1751_v1c11680): methyl-accepting chemotaxis protein WspA [K13487]
wspB (PF1751_v1c11690): chemotaxis-related protein WspB [K13488]
wspD (PF1751_v1c11710): chemotaxis-related protein WspD [K13489]
wspE (PF1751_v1c11720): chemotaxis sensor histidine kinase and response regulator WspE [K13490]
wspF (PF1751_v1c11730): chemotaxis response regulator WspF [K13491; EC 3.1.1.61]
PF1751_v1c27070: response regulator [K13589]
PF1751_v1c44850: transmembrane acid tolerance protein [K14205; EC 2.3.2.3]
PF1751_v1c07990: sensor histidine kinase [K15011; EC 2.7.13.3]
PF1751_v1c10870: two-component system, sensor kinase [K17060; EC 2.7.13.3]
yedZ (PF1751_v1c46660): methionine sulfoxide reductase heme-binding subunit [K17247]
PF1751_v1c29120: sensor protein RstB [K18072; EC 2.7.13.3]
oprD (PF1751_v1c26660): outer membrane porin OprD [K18093; EC 3.4.21.-]
oprD (PF1751_v1c44180): outer membrane porin OprD [K18093; EC 3.4.21.-]
PF1751_v1c31920: sensor histidine kinase [K19609; EC 2.7.13.3]
PF1751_v1c17030: sensor histidine kinase/response regulator [K20973; EC 2.7.13.3]
PF1751_v1c17840: sensor histidine kinase/response regulator [K20974; EC 2.7.13.3]
PF1751_v1c34160: sensor kinase protein RcsC [K20975; EC 2.7.13.3]
PF1751_v1c39270: anti-anti-sigma factor [K20978]
PF1751_v1c24540: hypothetical protein [K23514]
PF1751_v1c50540: ECF subfamily RNA polymerase sigma-70 factor [K23514]
cstA (PF1751_v1c47550): carbon starvation protein A [K23676]
PF1751_v1c31840: low molecular weight phosphotyrosine protein phosphatase [K25307; EC 3.1.3.48]
PF1751_v1c05970: two-component system sensor kinase [K27076; EC 2.7.13.3]
PF1751_v1c33360: type I pilus protein CsuE [K27078]
PF1751_v1c33390: type I pilus protein CsuB [K27078]
PF1751_v1c33400: type I pilus protein CsuA/B [K27078]
PF1751_v1c33410: type I pilus protein CsuA/B [K27078]
PF1751_v1c33420: type I pilus protein CsuA/B [K27078]
tadD (PF1751_v1c06020): tight adherence protein D [K27079]
